(R)-pantothenate biosynthesis in Leptospira interrogans serovar Lai str. 56601

Class: Cofactor biosynthesis. Proteins placed by automatic annotation (unreviewed entries).

Sub-pathway: (R)-pantoate from 3-methyl-2-oxobutanoate
Step 2 of 2: 2-dehydropantoate 2-reductase (EC 1.1.1.169). Genes: apbA (LA_3613, Q8F083), apbA (LA_2190, Q8F457)
  (R)-pantoate + NADP(+) = 2-dehydropantoate + NADPH + H(+) [RHEA:16233]
